Organism: Zoysia japonica ssp. nagirizaki
Source: MapMan bin assignment (PLAZA 5.0)

Genes assigned to this bin (8):
Zjn_sc00005.1.g03730.1.sm.mkhc, Zjn_sc00009.1.g01290.1.sm.mkhc, Zjn_sc00012.1.g03640.1.sm.mkhc, Zjn_sc00016.1.g02950.1.sm.mkhc, Zjn_sc00027.1.g04110.1.am.mkhc, Zjn_sc00029.1.g05430.1.sm.mk, Zjn_sc00034.1.g01480.1.sm.mkhc, Zjn_sc05901.1.g00010.1.sm.mkhc

MapMan bin: Carbohydrate metabolism > sucrose metabolism > degradation > hexokinase
Identifier: 3.1.4.3
Parent bin: Carbohydrate metabolism > sucrose metabolism > degradation
